EMBL GEMs Demequina aurantiaca NBRC 106265: Transport
Organism: Demequina aurantiaca NBRC 106265
55 reactions and 48 genes.
The model file names no subsystems; reactions are grouped by the subsystem or pathway that their identifiers have in BiGG, VMH, KEGG or MetaCyc, so a group may be only a fragment of its pathway.

1. L arabinitol transport via passive diffusion (ABTt_1)
   L Arabinitol [extracellular space] <=> L Arabinitol [cytosol]

2. Acetoin transport via ABC system (ACTNabc)
   ATP [cytosol] + H2O [cytosol] + R Acetoin [extracellular space] => ADP [cytosol] + H+ [cytosol] + Phosphate [cytosol] + R Acetoin [cytosol]

3. L-arabinose transport via ABC system (ARBabc), EC 3.6.3.17
   ATP [cytosol] + H2O [cytosol] + L-Arabinose [extracellular space] => ADP [cytosol] + L-Arabinose [cytosol] + H+ [cytosol] + Phosphate [cytosol]
   Genes: WP_061963238.1

4. Calcium transport inout via proton antiporter (CAt4)
   Calcium [cytosol] + H+ [extracellular space] <=> H+ [cytosol] + Calcium [extracellular space]

5. Cobalt (Co+2) transport via diffusion (extracellular to cytoplasm) (COBALTt5)
   Co2+ [cytosol] <=> Co2+ [extracellular space]
   Genes: WP_084626819.1

6. Cys Gly transport in via symport (CYSGLYt2ir)
   Cys-Gly [extracellular space] + H+ [extracellular space] => Cys-Gly [cytosol] + H+ [cytosol]

7. Diacetyl transport out via proton antiport (DACTt3)
   H+ [extracellular space] + Diacetyl [cytosol] => H+ [cytosol] + Diacetyl [extracellular space]

8. Iron (II) transport via ABC system (FE2abc)
   ATP [cytosol] + H2O [cytosol] + Fe2+ [extracellular space] => ADP [cytosol] + Fe2+ [cytosol] + H+ [cytosol] + Phosphate [cytosol]
   Genes: WP_061965152.1

9. Ferric iron uptake, plasma membrane (FE3t)
   Fe3+ [extracellular space] => Fe3+ [cytosol]
   Genes: WP_061963968.1 and WP_061963970.1 and WP_061964903.1

10. D-fructose transport in via proton symport (periplasm) (FRUt3)
   D-Fructose [periplasm] + H+ [periplasm] => D-Fructose [cytosol] + H+ [cytosol]
   Genes: WP_061963493.1

11. D-galactonate transport via proton symport, reversible (GALCTNt2r)
   D-Galactonate [extracellular space] + H+ [extracellular space] <=> D-Galactonate [cytosol] + H+ [cytosol]
   Genes: WP_061964738.1

12. D-glucuronate transport via proton symport, reversible (GLCURt2r)
   D-Glucuronate [extracellular space] + H+ [extracellular space] <=> D-Glucuronate [cytosol] + H+ [cytosol]

13. L-glutamine transport via ABC system (GLNabc), EC 3.6.3.21
   ATP [cytosol] + H2O [cytosol] + L-Glutamine [extracellular space] => ADP [cytosol] + L-Glutamine [cytosol] + H+ [cytosol] + Phosphate [cytosol]
   Genes: (WP_061962663.1 and WP_061963756.1 and WP_084626666.1) or (WP_061964433.1 and WP_061964436.1 and WP_061964954.1 and WP_084626666.1)

14. L-glutamate transport via ABC system (GLUabc), EC 3.6.3.21
   ATP [cytosol] + H2O [cytosol] + L-Glutamate [extracellular space] => ADP [cytosol] + L-Glutamate [cytosol] + H+ [cytosol] + Phosphate [cytosol]
   Genes: WP_061963751.1 and WP_061963753.1

15. Glucan transport via ATP transporter (GLUCAN2abc)
   ATP [cytosol] + H2O [cytosol] + Beta-1,3/1,4-glucan (Barley, n=6, Glc beta1->3,4 Glc) [extracellular space] => ADP [cytosol] + H+ [cytosol] + Phosphate [cytosol] + Beta-1,3/1,4-glucan (Barley, n=6, Glc beta1->3,4 Glc) [cytosol]

16. Glucan transport via ATP transporter (GLUCANabc)
   ATP [cytosol] + H2O [cytosol] + Beta-1,3/1,4-glucan (Barley, n=4, Glc beta1->3,4 Glc) [extracellular space] => ADP [cytosol] + H+ [cytosol] + Phosphate [cytosol] + Beta-1,3/1,4-glucan (Barley, n=4, Glc beta1->3,4 Glc) [cytosol]

17. Glycine betaine transport via ABC system (GLYBabc)
   ATP [cytosol] + H2O [cytosol] + Glycine betaine [extracellular space] => ADP [cytosol] + Glycine betaine [cytosol] + H+ [cytosol] + Phosphate [cytosol]
   Genes: WP_061964111.1 and WP_084626614.1 and WP_084626615.1

18. Glycine betaine transport via proton symport, reversible (GLYBt2r)
   Glycine betaine [extracellular space] + H+ [extracellular space] <=> Glycine betaine [cytosol] + H+ [cytosol]
   Genes: WP_061963047.1

19. Hexadecanoate transport via proton symport (HDCAt2pp)
   H+ [periplasm] + Hexadecanoate (n-C16:0) [periplasm] => H+ [cytosol] + Hexadecanoate (n-C16:0) [cytosol]
   Genes: WP_061962727.1

20. L histidine reversible transport via proton symport (HISt2r)
   H+ [extracellular space] + L-Histidine [extracellular space] <=> H+ [cytosol] + L-Histidine [cytosol]
   Genes: WP_061962814.1

21. Lactose transport via PEP:Pyr PTS (LACpts)
   Phosphoenolpyruvate [cytosol] + Lactose [extracellular space] => Pyruvate [cytosol] + Lactose-6-phosphate [cytosol]

22. L LACt3 (L_LACt3)
   L-Lactate [cytosol] + H+ [extracellular space] => H+ [cytosol] + L-Lactate [extracellular space]
   Genes: WP_084626642.1

23. Laminoribiose transport via ABC-transporter (LMN2abc)
   ATP [cytosol] + H2O [cytosol] + Laminaribiose [extracellular space] => ADP [cytosol] + H+ [cytosol] + Phosphate [cytosol] + Laminaribiose [cytosol]

24. Maltose transport via ABC system (MALTabc), EC 3.6.3.19
   ATP [cytosol] + H2O [cytosol] + Maltose [extracellular space] => ADP [cytosol] + H+ [cytosol] + Maltose [cytosol] + Phosphate [cytosol]
   Genes: WP_061962886.1 and WP_061962887.1 and WP_084626474.1

25. MALTHPabc
   ATP [cytosol] + H2O [cytosol] + Maltoheptaose [extracellular space] => ADP [cytosol] + H+ [cytosol] + Maltoheptaose [cytosol] + Phosphate [cytosol]

26. Mannotetraose transport via ABC transporter (MANTTRabc)
   ATP [cytosol] + H2O [cytosol] + Mannotetraose [extracellular space] => ADP [cytosol] + H+ [cytosol] + Phosphate [cytosol] + Mannotetraose [cytosol]

27. Magnesium transport in/out via permease (no H+) (MGt5)
   Magnesium [extracellular space] => Magnesium [cytosol]
   Genes: WP_061962834.1 or WP_084626819.1

28. Manganese transport via ABC system (MNabc), EC 3.6.3.35
   ATP [cytosol] + H2O [cytosol] + Mn2+ [extracellular space] => ADP [cytosol] + H+ [cytosol] + Mn2+ [cytosol] + Phosphate [cytosol]
   Genes: WP_061965333.1 and WP_084626778.1

29. Manganese transport in via proton symport (MNt2)
   H+ [extracellular space] + Mn2+ [extracellular space] => H+ [cytosol] + Mn2+ [cytosol]
   Genes: WP_084626680.1

30. Molybdate transport via ABC system (MOBDabc), EC 3.6.3.29
   ATP [cytosol] + H2O [cytosol] + Molybdate [extracellular space] => ADP [cytosol] + H+ [cytosol] + Molybdate [cytosol] + Phosphate [cytosol]

31. Sodium proton antiporter (H:NA is 2) (NAt3_2)
   Sodium [cytosol] + 2 H+ [extracellular space] => 2 H+ [cytosol] + Sodium [extracellular space]
   Genes: WP_084626553.1

32. Nitrite transport in via proton symport, reversible (NO2t2r)
   H+ [extracellular space] + Nitrite [extracellular space] <=> H+ [cytosol] + Nitrite [cytosol]
   Genes: WP_061965403.1

33. O-antigen unit (O5) translocase (OAO5t3pp)
   H+ [periplasm] + Undecaprenyl diphosphate galactose-rhamnose-mannose-abequose-acetyl [cytosol] => H+ [cytosol] + Undecaprenyl diphosphate galactose-rhamnose-mannose-abequose-acetyl [periplasm]

34. O-antigen unit (O5) translocase (OAO5t3ex)
   Undecaprenyl diphosphate galactose-rhamnose-mannose-abequose-acetyl [periplasm] => Undecaprenyl diphosphate galactose-rhamnose-mannose-abequose-acetyl [extracellular space]

35. Pdima translocase (PDIMAT)
   Phthiocerol dimycocerosate A (Mtb) [cytosol] => Phthiocerol dimycocerosate A (Mtb) [extracellular space]

36. Phosphate transport via ABC system (PIabc), EC 3.6.3.27
   ATP [cytosol] + H2O [cytosol] + Phosphate [extracellular space] => ADP [cytosol] + H+ [cytosol] + 2 Phosphate [cytosol]
   Genes: WP_061962930.1

37. L-proline transport via ABC system (PROabc)
   ATP [cytosol] + H2O [cytosol] + L-Proline [extracellular space] => ADP [cytosol] + H+ [cytosol] + Phosphate [cytosol] + L-Proline [cytosol]
   Genes: WP_061964111.1 and WP_084626614.1 and WP_084626615.1

38. Raffinose transport in via proton symport (RAFFINt2)
   H+ [extracellular space] + Raffinose [extracellular space] => H+ [cytosol] + Raffinose [cytosol]

39. D-ribose transport via ABC system (RIBabc), EC 3.6.3.17
   ATP [cytosol] + H2O [cytosol] + D-Ribose [extracellular space] => ADP [cytosol] + H+ [cytosol] + Phosphate [cytosol] + D-Ribose [cytosol]
   Genes: WP_061963709.1 and WP_061963711.1 and WP_061964878.1 and WP_084626725.1

40. L-rhamnose transport (ATP-dependent) (RMNabc)
   ATP [cytosol] + H2O [cytosol] + L-Rhamnose [extracellular space] => ADP [cytosol] + H+ [cytosol] + Phosphate [cytosol] + L-Rhamnose [cytosol]

41. Sulfate transport in via proton symport (SO4t2)
   H+ [extracellular space] + Sulfate [extracellular space] => H+ [cytosol] + Sulfate [cytosol]
   Genes: WP_061964602.1 or WP_084626530.1 or WP_084626814.1

42. Sulfur diffusion (St)
   Sulfur [extracellular space] <=> Sulfur [cytosol]
   Genes: none (spontaneous)

43. Sulfate transport via ABC system (SULabc), EC 3.6.3.25
   ATP [cytosol] + H2O [cytosol] + Sulfate [extracellular space] => ADP [cytosol] + H+ [cytosol] + Phosphate [cytosol] + Sulfate [cytosol]
   Genes: WP_061963330.1

44. Thiosulfate transport via ABC system (TSULabc), EC 3.6.3.25
   ATP [cytosol] + H2O [cytosol] + Thiosulfate [extracellular space] => ADP [cytosol] + H+ [cytosol] + Phosphate [cytosol] + Thiosulfate [cytosol]
   Genes: WP_061963330.1

45. Xylotriose ABC transport (XYL3abc)
   ATP [cytosol] + H2O [cytosol] + Xylotriose [extracellular space] => ADP [cytosol] + H+ [cytosol] + Phosphate [cytosol] + Xylotriose [cytosol]

46. D-xylose transport via ABC system (XYLabc)
   ATP [cytosol] + H2O [cytosol] + D-Xylose [extracellular space] => ADP [cytosol] + H+ [cytosol] + Phosphate [cytosol] + D-Xylose [cytosol]
   Genes: WP_061963019.1 and WP_061964764.1 and WP_084626679.1

47. Oligo-xylan ABC transport (XYLANabc)
   ATP [cytosol] + H2O [cytosol] + Xylan (4 backbone units, 1 glcur side chain) [extracellular space] => ADP [cytosol] + H+ [cytosol] + Phosphate [cytosol] + Xylan (4 backbone units, 1 glcur side chain) [cytosol]

48. Xylobiose ABC transport (XYLBabc)
   ATP [cytosol] + H2O [cytosol] + Xylobiose [extracellular space] => ADP [cytosol] + H+ [cytosol] + Phosphate [cytosol] + Xylobiose [cytosol]

49. Copper transport via ABC system (Cuabc), EC 3.6.3.4
   ATP [cytosol] + H2O [cytosol] + Cu2+ [extracellular space] => ADP [cytosol] + Cu2+ [cytosol] + H+ [cytosol] + Phosphate [cytosol]
   Genes: WP_061963085.1

50. Copper export via ATPase (Cut1), EC 3.6.3.4
   ATP [cytosol] + Cu2+ [cytosol] + H2O [cytosol] => ADP [cytosol] + H+ [cytosol] + Phosphate [cytosol] + Cu2+ [extracellular space]
   Genes: WP_061963085.1 or WP_061963306.1

51. Formate transport in via proton symport (FORt2)
   Formate [extracellular space] + H+ [extracellular space] => Formate [cytosol] + H+ [cytosol]
   Genes: WP_061965403.1

52. Formate transport out via proton antiport (FORt3)
   Formate [cytosol] + H+ [extracellular space] => H+ [cytosol] + Formate [extracellular space]
   Genes: WP_061965403.1

53. NAKtr
   Potassium [cytosol] + Sodium [extracellular space] => Sodium [cytosol] + Potassium [extracellular space]
   Genes: WP_061963171.1

54. Zinc transport out via antiport (ZN2t4)
   Zinc [cytosol] + H+ [extracellular space] + Potassium [extracellular space] => H+ [cytosol] + Potassium [cytosol] + Zinc [extracellular space]
   Genes: WP_061963046.1

55. Zinc transport via ABC system (ZNabc), EC 3.6.3.5
   ATP [cytosol] + H2O [cytosol] + Zinc [extracellular space] => ADP [cytosol] + H+ [cytosol] + Phosphate [cytosol] + Zinc [cytosol]
   Genes: WP_061965333.1 and WP_084626778.1

Genes: WP_061963238.1, WP_084626819.1, WP_061963085.1, WP_061963306.1, WP_061965152.1, WP_061963968.1, WP_061963970.1, WP_061964903.1, WP_061965403.1, WP_061963493.1, WP_061964738.1, WP_061962663.1, WP_061963756.1, WP_084626666.1, WP_061964433.1, WP_061964436.1, WP_061964954.1, WP_061963751.1, WP_061963753.1, WP_061964111.1, WP_084626614.1, WP_084626615.1, WP_061963047.1, WP_061962727.1, WP_061962814.1, WP_084626642.1, WP_061962886.1, WP_061962887.1, WP_084626474.1, WP_061962834.1, WP_061965333.1, WP_084626778.1, WP_084626680.1, WP_061963171.1, WP_084626553.1, WP_061962930.1, WP_061963709.1, WP_061963711.1, WP_061964878.1, WP_084626725.1, WP_061964602.1, WP_084626530.1, WP_084626814.1, WP_061963330.1, WP_061963019.1, WP_061964764.1, WP_084626679.1, WP_061963046.1